Organism: Gibbsiella quercinecans FRB97, genome GCF_002291425.1 (Gammaproteobacteria); 8 of 9 orthologous groups of one pathway present.

- SecA, Preprotein translocase subunit SecA (COG0653): AWC35_RS08760 (WP_095848968.1, 903 aa)
- SecB, Preprotein translocase subunit SecB (COG1952): AWC35_RS12430 (WP_095846612.1, 156 aa)
- SecE, Preprotein translocase subunit SecE (COG0690): AWC35_RS10445 (WP_095846272.1, 127 aa)
- SecG, Protein translocase subunit SecG (COG1314): AWC35_RS09490 (WP_095846106.1, 111 aa)
- SecY, Preprotein translocase subunit SecY (COG0201): AWC35_RS13625 (WP_095846807.1, 443 aa)
- Srp, Signal recognition particle GTPase Srp/Ffh (COG0541): AWC35_RS08370 (WP_095845911.1, 453 aa)
- FtsY, Signal recognition particle GTPase FtsY (COG0552): AWC35_RS10805 (WP_095846329.1, 471 aa)
- YidC, Membrane protein insertase Oxa1/YidC/SpoIIIJ (COG0706): AWC35_RS11710 (WP_095846490.1, 544 aa)
Not found in this genome: Oxa1 (COG1422)

Pathway or system: Sec pathway.
